Pathway: Mannose type O-glycan biosynthesis - Micromonospora carbonacea
KEGG pathway mcab00515
Organism: Micromonospora carbonacea (Prokaryotes > Bacteria > Actinomycetota > Micromonospora)
Projected from a reference pathway through KEGG orthologs, so not all of it need apply to this organism.
Class: Metabolism > Glycan biosynthesis and metabolism

Reactions:
  Dolichyl phosphate D-mannose + [Protein]-L-serine => (Man)1 (Ser/Thr)1. Dolichyl phosphate D-mannose + [Protein]-L-serine <=> Dolichyl phosphate + G13027 (R07620, EC 2.4.1.109). Catalysed by dolichyl-phosphate-mannose-protein mannosyltransferase: HXZ27_04600.
